Fatty acid elongation - Propithecus coquereli (Coquerel's sifaka)
KEGG pathway pcoq00062
Organism: Propithecus coquereli (Coquerel's sifaka) (Eukaryotes > Animals > Mammals > Primates)
Genes are placed on KEGG's reference pathway by orthology. The organism may not use every step.
Class: Metabolism > Lipid metabolism

## Fatty acid elongation in mitochondria (module M00085, complete in this genome)
(1) Acyl-CoA + Acetyl-CoA => 3-Oxoacyl-CoA. Acyl-CoA + Acetyl-CoA <=> CoA + 3-Oxoacyl-CoA (R00391, EC 2.3.1.16). Catalysed by acetyl-CoA acyltransferase 2: ACAA2 (105808881); acetyl-CoA acyltransferase: HADHB (105816867).
(2) 3-Oxoacyl-CoA <=> (3S)-3-Hydroxyacyl-CoA. (3S)-3-Hydroxyacyl-CoA + NAD+ <=> 3-Oxoacyl-CoA + NADH + H+ (R01778, EC 1.1.1.211, 1.1.1.35). Catalysed by 3-hydroxyacyl-CoA dehydrogenase: HADH (105818970); enoyl-CoA hydratase / long-chain 3-hydroxyacyl-CoA dehydrogenase: HADHA (105816928).
(3) (3S)-3-Hydroxyacyl-CoA <=> trans-2,3-Dehydroacyl-CoA. (3S)-3-Hydroxyacyl-CoA <=> trans-2,3-Dehydroacyl-CoA + H2O (R02685, EC 4.2.1.17). Catalysed by enoyl-CoA hydratase: ECHS1 (105823476); enoyl-CoA hydratase / long-chain 3-hydroxyacyl-CoA dehydrogenase: HADHA.
(4) trans-2,3-Dehydroacyl-CoA => Acyl-CoA. Acyl-CoA + NADP+ <=> trans-2,3-Dehydroacyl-CoA + NADPH + H+ (R07162, EC 1.3.1.38). Catalysed by mitochondrial enoyl-[acyl-carrier protein] reductase / trans-2-enoyl-CoA reductase: MECR (105811704).
(5) From the substrate of step 1: Butanoyl-CoA + Acetyl-CoA => 3-Oxohexanoyl-CoA. Acetyl-CoA + Butanoyl-CoA <=> CoA + 3-Oxohexanoyl-CoA (R01177, EC 2.3.1.16). Catalysed by acetyl-CoA acyltransferase 2: ACAA2; acetyl-CoA acyltransferase: HADHB.
(6) 3-Oxohexanoyl-CoA <=> (S)-Hydroxyhexanoyl-CoA. (S)-Hydroxyhexanoyl-CoA + NAD+ <=> 3-Oxohexanoyl-CoA + NADH + H+ (R04748, EC 1.1.1.211, 1.1.1.35). Catalysed by 3-hydroxyacyl-CoA dehydrogenase: HADH; enoyl-CoA hydratase / long-chain 3-hydroxyacyl-CoA dehydrogenase: HADHA.
(7) (S)-Hydroxyhexanoyl-CoA <=> trans-Hex-2-enoyl-CoA. (S)-Hydroxyhexanoyl-CoA <=> trans-Hex-2-enoyl-CoA + H2O (R04749, EC 4.2.1.17). Catalysed by enoyl-CoA hydratase: ECHS1; enoyl-CoA hydratase / long-chain 3-hydroxyacyl-CoA dehydrogenase: HADHA.
(8) trans-Hex-2-enoyl-CoA => Hexanoyl-CoA. trans-Hex-2-enoyl-CoA + NADPH + H+ <=> Hexanoyl-CoA + NADP+ (R06985, EC 1.3.1.38). Catalysed by mitochondrial enoyl-[acyl-carrier protein] reductase / trans-2-enoyl-CoA reductase: MECR.
(9) Hexanoyl-CoA + Acetyl-CoA => 3-Oxooctanoyl-CoA. Hexanoyl-CoA + Acetyl-CoA <=> CoA + 3-Oxooctanoyl-CoA (R04747, EC 2.3.1.16). Catalysed by acetyl-CoA acyltransferase 2: ACAA2; acetyl-CoA acyltransferase: HADHB.
(10) 3-Oxooctanoyl-CoA <=> (S)-3-Hydroxyoctanoyl-CoA. (S)-3-Hydroxyoctanoyl-CoA + NAD+ <=> 3-Oxooctanoyl-CoA + NADH + H+ (R04745, EC 1.1.1.211, 1.1.1.35). Catalysed by 3-hydroxyacyl-CoA dehydrogenase: HADH; enoyl-CoA hydratase / long-chain 3-hydroxyacyl-CoA dehydrogenase: HADHA.
(11) (S)-3-Hydroxyoctanoyl-CoA <=> trans-Oct-2-enoyl-CoA. (S)-3-Hydroxyoctanoyl-CoA <=> trans-Oct-2-enoyl-CoA + H2O (R04746, EC 4.2.1.17). Catalysed by enoyl-CoA hydratase: ECHS1; enoyl-CoA hydratase / long-chain 3-hydroxyacyl-CoA dehydrogenase: HADHA.
(12) trans-Oct-2-enoyl-CoA => Octanoyl-CoA. Octanoyl-CoA + NADP+ <=> trans-Oct-2-enoyl-CoA + NADPH + H+ (R03776, EC 1.3.1.38). Catalysed by mitochondrial enoyl-[acyl-carrier protein] reductase / trans-2-enoyl-CoA reductase: MECR.
(13) Octanoyl-CoA + Acetyl-CoA => 3-Oxodecanoyl-CoA. Octanoyl-CoA + Acetyl-CoA <=> CoA + 3-Oxodecanoyl-CoA (R03778, EC 2.3.1.16). Catalysed by acetyl-CoA acyltransferase 2: ACAA2; acetyl-CoA acyltransferase: HADHB.
(14) 3-Oxodecanoyl-CoA <=> (S)-Hydroxydecanoyl-CoA. (S)-Hydroxydecanoyl-CoA + NAD+ <=> 3-Oxodecanoyl-CoA + NADH + H+ (R04743, EC 1.1.1.211, 1.1.1.35). Catalysed by 3-hydroxyacyl-CoA dehydrogenase: HADH; enoyl-CoA hydratase / long-chain 3-hydroxyacyl-CoA dehydrogenase: HADHA.
(15) (S)-Hydroxydecanoyl-CoA <=> trans-Dec-2-enoyl-CoA. (S)-Hydroxydecanoyl-CoA <=> trans-Dec-2-enoyl-CoA + H2O (R04744, EC 4.2.1.17). Catalysed by enoyl-CoA hydratase: ECHS1; enoyl-CoA hydratase / long-chain 3-hydroxyacyl-CoA dehydrogenase: HADHA.
(16) trans-Dec-2-enoyl-CoA => Decanoyl-CoA. Decanoyl-CoA + NADP+ <=> trans-Dec-2-enoyl-CoA + NADPH + H+ (R04753, EC 1.3.1.38). Catalysed by mitochondrial enoyl-[acyl-carrier protein] reductase / trans-2-enoyl-CoA reductase: MECR.
(17) Decanoyl-CoA + Acetyl-CoA => 3-Oxododecanoyl-CoA. Decanoyl-CoA + Acetyl-CoA <=> CoA + 3-Oxododecanoyl-CoA (R04742, EC 2.3.1.16). Catalysed by acetyl-CoA acyltransferase 2: ACAA2; acetyl-CoA acyltransferase: HADHB.
(18) 3-Oxododecanoyl-CoA <=> (S)-3-Hydroxydodecanoyl-CoA. (S)-3-Hydroxydodecanoyl-CoA + NAD+ <=> 3-Oxododecanoyl-CoA + NADH + H+ (R04741, EC 1.1.1.211, 1.1.1.35). Catalysed by 3-hydroxyacyl-CoA dehydrogenase: HADH; enoyl-CoA hydratase / long-chain 3-hydroxyacyl-CoA dehydrogenase: HADHA.
(19) (S)-3-Hydroxydodecanoyl-CoA <=> 2-trans-Dodecenoyl-CoA. (S)-3-Hydroxydodecanoyl-CoA <=> 2-trans-Dodecenoyl-CoA + H2O (R04170, EC 4.2.1.17). Catalysed by enoyl-CoA hydratase: ECHS1; enoyl-CoA hydratase / long-chain 3-hydroxyacyl-CoA dehydrogenase: HADHA.
(20) 2-trans-Dodecenoyl-CoA => Lauroyl-CoA. Lauroyl-CoA + NADP+ <=> 2-trans-Dodecenoyl-CoA + NADPH + H+ (R03856, EC 1.3.1.38). Catalysed by mitochondrial enoyl-[acyl-carrier protein] reductase / trans-2-enoyl-CoA reductase: MECR.
(21) Lauroyl-CoA + Acetyl-CoA => 3-Oxotetradecanoyl-CoA. Lauroyl-CoA + Acetyl-CoA <=> CoA + 3-Oxotetradecanoyl-CoA (R03858, EC 2.3.1.16). Catalysed by acetyl-CoA acyltransferase 2: ACAA2; acetyl-CoA acyltransferase: HADHB.
(22) 3-Oxotetradecanoyl-CoA <=> (S)-3-Hydroxytetradecanoyl-CoA. (S)-3-Hydroxytetradecanoyl-CoA + NAD+ <=> 3-Oxotetradecanoyl-CoA + NADH (R04739, EC 1.1.1.211, 1.1.1.35). Catalysed by 3-hydroxyacyl-CoA dehydrogenase: HADH; enoyl-CoA hydratase / long-chain 3-hydroxyacyl-CoA dehydrogenase: HADHA.
(23) (S)-3-Hydroxytetradecanoyl-CoA <=> trans-Tetradec-2-enoyl-CoA. (S)-3-Hydroxytetradecanoyl-CoA <=> trans-Tetradec-2-enoyl-CoA + H2O (R04740, EC 4.2.1.17). Catalysed by enoyl-CoA hydratase: ECHS1; enoyl-CoA hydratase / long-chain 3-hydroxyacyl-CoA dehydrogenase: HADHA.
(24) trans-Tetradec-2-enoyl-CoA => Tetradecanoyl-CoA. Tetradecanoyl-CoA + NADP+ <=> trans-Tetradec-2-enoyl-CoA + NADPH + H+ (R03989, EC 1.3.1.38). Catalysed by mitochondrial enoyl-[acyl-carrier protein] reductase / trans-2-enoyl-CoA reductase: MECR.
(25) Tetradecanoyl-CoA + Acetyl-CoA => 3-Oxopalmitoyl-CoA. Tetradecanoyl-CoA + Acetyl-CoA <=> CoA + 3-Oxopalmitoyl-CoA (R03991, EC 2.3.1.16). Catalysed by acetyl-CoA acyltransferase 2: ACAA2; acetyl-CoA acyltransferase: HADHB.
(26) 3-Oxopalmitoyl-CoA <=> (S)-3-Hydroxyhexadecanoyl-CoA. (S)-3-Hydroxyhexadecanoyl-CoA + NAD+ <=> 3-Oxopalmitoyl-CoA + NADH + H+ (R04737, EC 1.1.1.211, 1.1.1.35). Catalysed by 3-hydroxyacyl-CoA dehydrogenase: HADH; enoyl-CoA hydratase / long-chain 3-hydroxyacyl-CoA dehydrogenase: HADHA.
(27) (S)-3-Hydroxyhexadecanoyl-CoA <=> trans-Hexadec-2-enoyl-CoA. (S)-3-Hydroxyhexadecanoyl-CoA <=> trans-Hexadec-2-enoyl-CoA + H2O (R04738, EC 4.2.1.17). Catalysed by enoyl-CoA hydratase: ECHS1; enoyl-CoA hydratase / long-chain 3-hydroxyacyl-CoA dehydrogenase: HADHA.
(28) trans-Hexadec-2-enoyl-CoA => Palmitoyl-CoA. Palmitoyl-CoA + NADP+ <=> trans-Hexadec-2-enoyl-CoA + NADPH + H+ (R01278, EC 1.3.1.38). Catalysed by mitochondrial enoyl-[acyl-carrier protein] reductase / trans-2-enoyl-CoA reductase: MECR.

## Further reactions
Palmitoyl-CoA => Hexadecanoic acid. Palmitoyl-CoA + H2O <=> CoA + Hexadecanoic acid (R01274, EC 3.1.2.2, 3.1.2.22). Catalysed by acyl-coenzyme A thioesterase 1/2/4: 105819752, 105819889, 105819890, 105819934, 105819935; palmitoyl-protein thioesterase: PPT1 (105812301), PPT2 (105817855); acyl-coenzyme A thioesterase 7: ACOT7 (105824975).
Malonyl-CoA + Very-long-chain acyl-CoA => Very-long-chain 3-oxoacyl-CoA. Very-long-chain acyl-CoA + Malonyl-CoA <=> Very-long-chain 3-oxoacyl-CoA + CO2 + CoA (R10825, EC 2.3.1.199). Catalysed by elongation of very long chain fatty acids protein 6: ELOVL6 (105818949); elongation of very long chain fatty acids protein 2: ELOVL2 (105823063); elongation of very long chain fatty acids protein 5: ELOVL5 (105813801); elongation of very long chain fatty acids protein 1: ELOVL1 (105814101); elongation of very long chain fatty acids protein 3: ELOVL3 (105824292); elongation of very long chain fatty acids protein 4: ELOVL4 (105811768); elongation of very long chain fatty acids protein 7: ELOVL7 (105826565).
Very-long-chain 3-oxoacyl-CoA => Very-long-chain (3R)-3-hydroxyacyl-CoA. Very-long-chain (3R)-3-hydroxyacyl-CoA + NADP+ <=> Very-long-chain 3-oxoacyl-CoA + NADPH + H+ (R10826, EC 1.1.1.330). Catalysed by 17beta-estradiol 17-dehydrogenase / very-long-chain 3-oxoacyl-CoA reductase: HSD17B12 (105819143).
Very-long-chain (3R)-3-hydroxyacyl-CoA => Very-long-chain trans-2,3-dehydroacyl-CoA. Very-long-chain (3R)-3-hydroxyacyl-CoA <=> Very-long-chain trans-2,3-dehydroacyl-CoA + H2O (R10827, EC 4.2.1.134). Catalysed by very-long-chain (3R)-3-hydroxyacyl-CoA dehydratase: HACD2 (105806472), HACD3 (105810816), HACD1 (105823651), HACD4 (105826990).
Very-long-chain trans-2,3-dehydroacyl-CoA => Long-chain acyl-CoA. Very-long-chain acyl-CoA + NADP+ <=> Very-long-chain trans-2,3-dehydroacyl-CoA + NADPH + H+ (R10828, EC 1.3.1.93). Catalysed by very-long-chain enoyl-CoA reductase: TECR (105808984).
Long-chain acyl-CoA => Long-chain fatty acid. Long-chain acyl-CoA + H2O <=> Long-chain fatty acid + CoA (R09450, EC 3.1.2.2). Catalysed by acyl-coenzyme A thioesterase 1/2/4: 105819752, 105819889, 105819890, 105819934, 105819935; acyl-coenzyme A thioesterase THEM4: THEM4 (105821748); acyl-coenzyme A thioesterase 7: ACOT7; acyl-coenzyme A thioesterase THEM5: THEM5 (105821750); acyl-coenzyme A thioesterase MBLAC2: MBLAC2 (105810731).

## Modules complete in this genome
Fatty acid elongation in endoplasmic reticulum (M00415)
Fatty acid elongation in mitochondria (M00085)
